LPS core biosynthesis in Paracoccus alkanivorans

Class: Bacterial outer membrane biogenesis. Proteins placed by automatic annotation (unreviewed entries).

Member: lipid IVA 3-deoxy-D-manno-octulosonic acid transferase (EC 2.4.99.12). Genes: C9E81_19345 (A0A3M0M3G9), C9E81_18985 (A0A3M0M4V1)
  lipid IVA (E. coli) + CMP-3-deoxy-beta-D-manno-octulosonate = alpha-Kdo-(2->6)-lipid IVA (E. coli) + CMP + H(+) [RHEA:28066]
